heme a biosynthesis

Organism: Panicum virgatum
Source: SwitchgrassCyc enzyme list, placed on PMN pathways by enzyme name (computationally predicted pathway/genome database)

Identifier: PWY-7856
Pathway class: Heme Biosynthesis
Linked pathways: protoheme -> heme b biosynthesis II (oxygen-independent) -> heme b biosynthesis I (aerobic)
Evidence in the reference record: experimental

Reactions in order:
1. protoheme + (2E,6E)-farnesyl diphosphate + H2O => ferroheme o + diphosphate (EC 2.5.1.141; HEMEOSYN-RXN)
   enzyme: heme o biosynthesis, encoded by Pavir.5NG257000, Pavir.5KG348800
2. ferroheme o + H2O + an oxidized electron carrier => ferroheme i + a reduced two electron carrier (RXN-18428)
   enzyme: heme a synthase, encoded by Pavir.6NG271364, Pavir.3NG111800, Pavir.6KG336300, Pavir.3KG264019
3. ferroheme i + H2O + an oxidized electron carrier => hydroxyferroheme i + a reduced two electron carrier (RXN-18430)
   enzyme: heme a synthase, encoded by Pavir.6NG271364, Pavir.3NG111800, Pavir.6KG336300, Pavir.3KG264019
4. hydroxyferroheme i => ferroheme a + H2O (RXN-18431; spontaneous)

Genes (6): Pavir.5NG257000, Pavir.5KG348800, Pavir.6NG271364, Pavir.3NG111800, Pavir.6KG336300, Pavir.3KG264019
